One subsystem of KBase model GCF_000283515.1, a genome-scale metabolic model of Sphingobium sp. SYK-6: 3 reactions and 3 genes.
The model file names no subsystems; reactions are grouped by the subsystem or pathway that their identifiers have in BiGG, VMH, KEGG or MetaCyc, so a group may be only a fragment of its pathway.

1. Sedoheptulose 1,7-bisphosphate D-glyceraldehyde-3-phosphate-lyase, EC 4.1.2.-, 4.1.2.13
   Sedoheptulose 1,7-bisphosphate <-> Glycerone-phosphate + D-Erythrose4-phosphate  (cytosol)
   Genes: SLG_RS11555

2. D-Fructose 6-phosphate:D-glyceraldehyde-3-phosphate glycolaldehyde transferase, EC 2.2.1.1
   D-fructose-6-phosphate + Glyceraldehyde3-phosphate <-> D-Xylulose5-phosphate + D-Erythrose4-phosphate  (cytosol)
   Genes: SLG_RS15690 and SLG_RS11575

3. D-fructose-6-phosphate D-erythrose-4-phosphate-lyase (adding phosphate; acetyl-phosphate-forming), EC 4.1.2.22
   Phosphate + D-fructose-6-phosphate -> H2O + Acetylphosphate + D-Erythrose4-phosphate  (cytosol)

Subsystem: Carbon fixation in photosynthetic organisms